Organism: Rattus norvegicus

Receptors in cell-cell communication lists:
Il27ra: listed by ConnectomeDB2025; inferred from the human pair; PMID 12121660
Il6st (Interleukin-6 receptor subunit beta): listed by ConnectomeDB2025; inferred from the human pair; PMID 28280243

Ligand: Ebi3